MapMan bin: Chromatin organisation > nucleosome remodeling > INO80 chromatin remodeling complex
Species: Panicum hallii
Database: MapMan bin assignment (PLAZA 5.0)
Identifier: 12.4.3
Parent bin: Chromatin organisation > nucleosome remodeling
Child terms with annotated genes: Chromatin organisation > nucleosome remodeling > INO80 chromatin remodeling complex > ATPase component Ino80 (1); Chromatin organisation > nucleosome remodeling > INO80 chromatin remodeling complex > component ARP5 (1); Chromatin organisation > nucleosome remodeling > INO80 chromatin remodeling complex > component ARP8 (1); Chromatin organisation > nucleosome remodeling > INO80 chromatin remodeling complex > component IES6 (1); Chromatin organisation > nucleosome remodeling > INO80 chromatin remodeling complex > component IES2 (3)

Chromatin organisation > nucleosome remodeling > INO80 chromatin remodeling complex > ATPase component Ino80 (1):
- Pahal.9G464500

Chromatin organisation > nucleosome remodeling > INO80 chromatin remodeling complex > component ARP5 (1):
Pahal.5G471200

Chromatin organisation > nucleosome remodeling > INO80 chromatin remodeling complex > component ARP8 (1):
- Pahal.7G330000

Chromatin organisation > nucleosome remodeling > INO80 chromatin remodeling complex > component IES6 (1):
Pahal.7G079500

Chromatin organisation > nucleosome remodeling > INO80 chromatin remodeling complex > component IES2 (3):
Pahal.3G461000, Pahal.3G461200, Pahal.9G038400
